ecModel_batch_curated (Yeast-Species-GEMs, ec_Saccharomyces_eubayanus_GEM): Fructose and mannose metabolism
Organism: Saccharomyces eubayanus
39 reactions and 19 genes.

- D-glucitol + NAD -> D-fructose + H+ + NADH in the cytoplasm. D-sorbitol dehydrogenase (D-fructose producing) (EC 1.1.1.14), encoded by A0A0L8RHV1_SACEU.
- ATP + D-fructose -> pmet_r_0533 in the cytoplasm. hexokinase (D-fructose:ATP) (arm), encoded by A0A0L8RIF7_SACEU or A0A0L8RF89_SACEU or A0A0L8RL34_SACEU.
- pmet_r_0533 + 4.9781e-06 prot_A0A0L8RIF7 -> ADP + D-fructose 6-phosphate + H+ in the cytoplasm. hexokinase (D-fructose:ATP) (No1), encoded by A0A0L8RIF7_SACEU.
- ATP + D-fructose 6-phosphate -> ADP + beta-D-fructose 2,6-bisphosphate + H+ in the cytoplasm. 6-phosphofructo-2-kinase (EC 2.7.1.105), encoded by A0A0L8RI03_SACEU or A0A0L8RHG7_SACEU.
- beta-D-fructose 2,6-bisphosphate + H2O -> D-fructose 6-phosphate + phosphate in the cytoplasm. fructose-2,6-bisphosphate 2-phosphatase (EC 3.1.3.46), encoded by A0A0L8RJA0_SACEU or A0A0L8RGA7_SACEU.
- ATP + D-fructose 6-phosphate -> pmet_r_0886 in the cytoplasm. phosphofructokinase (arm), encoded by A0A0L8RDL9_SACEU or A0A0L8RK73_SACEU.
- pmet_r_0886 + 7.7809e-07 prot_A0A0L8RDL9 -> ADP + D-fructose 1,6-bisphosphate + H+ in the cytoplasm. phosphofructokinase (No1), encoded by A0A0L8RDL9_SACEU.
- D-fructose 1,6-bisphosphate + H2O -> D-fructose 6-phosphate + phosphate in the cytoplasm. fructose-bisphosphatase (EC 3.1.3.11), encoded by A0A0L8RF33_SACEU.
- D-fructose 6-phosphate + 1.9701e-06 prot_A0A0L8RKT7 -> D-mannose 6-phosphate in the cytoplasm. mannose-6-phosphate isomerase (reversible) (No1), encoded by A0A0L8RKT7_SACEU.
- D-mannose 6-phosphate + 1.3889e-05 prot_A0A0L8RKT7 -> D-fructose 6-phosphate in the cytoplasm. mannose-6-phosphate isomerase (No1), encoded by A0A0L8RKT7_SACEU.
- D-mannose 6-phosphate + 2.775e-05 prot_A0A0L8RJX3 -> D-mannose 1-phosphate in the cytoplasm. phosphomannomutase (reversible) (No1), encoded by A0A0L8RJX3_SACEU.
- D-mannose 1-phosphate + GTP + H+ -> diphosphate + GDP-alpha-D-mannose in the cytoplasm. mannose-1-phosphate guanylyltransferase (EC 2.7.7.13), encoded by A0A0L8RLI9_SACEU.
- D-mannose 1-phosphate + 6.3131e-05 prot_A0A0L8RJX3 -> D-mannose 6-phosphate in the cytoplasm. phosphomannomutase (No1), encoded by A0A0L8RJX3_SACEU.
- D-fructose 1,6-bisphosphate + 4.3066e-06 prot_A0A0L8RGD7 -> dihydroxyacetone phosphate + glyceraldehyde 3-phosphate in the cytoplasm. fructose-bisphosphate aldolase (No1), encoded by A0A0L8RGD7_SACEU.
- dihydroxyacetone phosphate + 5.5556e-07 prot_A0A0L8RMW5 -> glyceraldehyde 3-phosphate in the cytoplasm. triose-phosphate isomerase (No1), encoded by A0A0L8RMW5_SACEU.
- dihydroxyacetone phosphate + glyceraldehyde 3-phosphate + 0.13889 prot_A0A0L8RGD7 -> D-fructose 1,6-bisphosphate in the cytoplasm. fructose-bisphosphate aldolase (reversible) (No1), encoded by A0A0L8RGD7_SACEU.
- glyceraldehyde 3-phosphate + 1.6633e-08 prot_A0A0L8RMW5 -> dihydroxyacetone phosphate in the cytoplasm. triose-phosphate isomerase (reversible) (No1), encoded by A0A0L8RMW5_SACEU.
- D-glyceraldehyde + dihydroxyacetone phosphate + 0.13889 prot_A0A0L8RGD7 -> D-fructose 1-phosphate in the cytoplasm. D-fructose 1-phosphate D-glyceraldehyde-3-phosphate-lyase (reversible) (No1), encoded by A0A0L8RGD7_SACEU.
- D-fructose 1-phosphate + 4.5687e-05 prot_A0A0L8RGD7 -> D-glyceraldehyde + dihydroxyacetone phosphate in the cytoplasm. D-fructose 1-phosphate D-glyceraldehyde-3-phosphate-lyase (No1), encoded by A0A0L8RGD7_SACEU.
- D-erythrose 4-phosphate + dihydroxyacetone phosphate + 0.13889 prot_A0A0L8RGD7 -> sedoheptulose 1,7-bisphosphate in the cytoplasm. sedoheptulose 1,7-bisphosphate D-glyceraldehyde-3-phosphate-lyase (reversible) (No1), encoded by A0A0L8RGD7_SACEU.
- sedoheptulose 1,7-bisphosphate + 0.092593 prot_A0A0L8RGD7 -> D-erythrose 4-phosphate + dihydroxyacetone phosphate in the cytoplasm. sedoheptulose 1,7-bisphosphate D-glyceraldehyde-3-phosphate-lyase (No1), encoded by A0A0L8RGD7_SACEU.
- pmet_r_0886 + 7.7809e-07 prot_A0A0L8RK73 -> ADP + D-fructose 1,6-bisphosphate + H+ in the cytoplasm. phosphofructokinase (No2), encoded by A0A0L8RK73_SACEU.
- pmet_r_0533 + 4.9781e-06 prot_A0A0L8RF89 -> ADP + D-fructose 6-phosphate + H+ in the cytoplasm. hexokinase (D-fructose:ATP) (No2), encoded by A0A0L8RF89_SACEU.
- pmet_r_0533 + 4.9781e-06 prot_A0A0L8RL34 -> ADP + D-fructose 6-phosphate + H+ in the cytoplasm. hexokinase (D-fructose:ATP) (No3), encoded by A0A0L8RL34_SACEU.
- ATP + glycerone -> ADP + dihydroxyacetone phosphate + H+ in the cytoplasm. dihydroxyacetone kinase (EC 2.7.1.28, 2.7.1.29), encoded by A0A0L8RMB7_SACEU.
- L-glucitol + NAD -> H+ + L-sorbose + NADH in the cytoplasm. L-sorbitol dehydrogenase (L-sorbose-producing) (EC 1.1.1.14), encoded by A0A0L8RHV1_SACEU.
- ATP + D-glucose -> pmet_r_0534 in the cytoplasm. hexokinase (D-glucose:ATP) (arm), encoded by A0A0L8RIF7_SACEU or A0A0L8RMG9_SACEU or A0A0L8RPT1_SACEU or A0A0L8RF89_SACEU or A0A0L8RL34_SACEU.
- 4.9781e-06 prot_A0A0L8RIF7 + pmet_r_0534 -> ADP + D-glucose 6-phosphate + H+ in the cytoplasm. hexokinase (D-glucose:ATP) (No1), encoded by A0A0L8RIF7_SACEU.
- pmet_r_0534 + 4.9781e-06 prot_A0A0L8RMG9 -> ADP + D-glucose 6-phosphate + H+ in the cytoplasm. hexokinase (D-glucose:ATP) (No2), encoded by A0A0L8RMG9_SACEU.
- pmet_r_0534 + 4.9781e-06 prot_A0A0L8RPT1 -> ADP + D-glucose 6-phosphate + H+ in the cytoplasm. hexokinase (D-glucose:ATP) (No3), encoded by A0A0L8RPT1_SACEU.
- 4.9781e-06 prot_A0A0L8RF89 + pmet_r_0534 -> ADP + D-glucose 6-phosphate + H+ in the cytoplasm. hexokinase (D-glucose:ATP) (No4), encoded by A0A0L8RF89_SACEU.
- 4.9781e-06 prot_A0A0L8RL34 + pmet_r_0534 -> ADP + D-glucose 6-phosphate + H+ in the cytoplasm. hexokinase (D-glucose:ATP) (No5), encoded by A0A0L8RL34_SACEU.
- ATP + D-mannose -> pmet_r_0535 in the cytoplasm. hexokinase (D-mannose:ATP) (arm), encoded by A0A0L8RIF7_SACEU or A0A0L8RF89_SACEU or A0A0L8RL34_SACEU.
- 4.9781e-06 prot_A0A0L8RIF7 + pmet_r_0535 -> ADP + D-mannose 6-phosphate + H+ in the cytoplasm. hexokinase (D-mannose:ATP) (No1), encoded by A0A0L8RIF7_SACEU.
- 4.9781e-06 prot_A0A0L8RF89 + pmet_r_0535 -> ADP + D-mannose 6-phosphate + H+ in the cytoplasm. hexokinase (D-mannose:ATP) (No2), encoded by A0A0L8RF89_SACEU.
- 4.9781e-06 prot_A0A0L8RL34 + pmet_r_0535 -> ADP + D-mannose 6-phosphate + H+ in the cytoplasm. hexokinase (D-mannose:ATP) (No3), encoded by A0A0L8RL34_SACEU.
- ATP + sedoheptulose 7-phosphate -> pmet_r_0887 in the cytoplasm. phosphofructokinase (s7p) (arm), encoded by A0A0L8RDL9_SACEU or A0A0L8RK73_SACEU.
- 7.7809e-07 prot_A0A0L8RDL9 + pmet_r_0887 -> ADP + H+ + sedoheptulose 1,7-bisphosphate in the cytoplasm. phosphofructokinase (s7p) (No1), encoded by A0A0L8RDL9_SACEU.
- 7.7809e-07 prot_A0A0L8RK73 + pmet_r_0887 -> ADP + H+ + sedoheptulose 1,7-bisphosphate in the cytoplasm. phosphofructokinase (s7p) (No2), encoded by A0A0L8RK73_SACEU.